A KEGG organism pathway
Organism: Dipodomys merriami (Merriam's kangaroo rat) (Eukaryotes > Animals > Mammals > Rodents)
Projected from a reference pathway through KEGG orthologs, so not all of it need apply to this organism.
Only part of this genome's gene assignments is listed here.

Genes:
- 138808780: ATPase GET3 isoform X1 [K01551; EC 7.3.2.7, 7.3.-.-]
- 138817716: ATPase GET3 isoform X1 [K01551; EC 7.3.2.7, 7.3.-.-]
- Srp14 (138816195): signal recognition particle subunit SRP14 [K03104]
- Srp19 (138837359): signal recognition particle subunit SRP19 [K03105]
- 138830169: signal recognition particle subunit SRP54 [K03106; EC 3.6.5.4]
- Srp68 (138807319): signal recognition particle subunit SRP68 [K03107]
- Srp72 (138821035): signal recognition particle subunit SRP72 [K03108]
- Srp9 (138827603): signal recognition particle subunit SRP9 [K03109]
- Oxa1l (138828899): YidC/Oxa1 family membrane protein insertase [K03217]
- Sec61g (138809447): protein transport protein SEC61 subunit gamma and related proteins [K07342]
- 138822036: protein transport protein SEC61 subunit gamma and related proteins [K07342]
- Sec61b (138819259): protein transport protein SEC61 subunit beta [K09481]
- Hspa5 (138821374): endoplasmic reticulum chaperone BiP [K09490; EC 5.6.1.10]
- Sec63 (138819292): translocation protein SEC63 [K09540]
- Immp1l (138834018): mitochondrial inner membrane protease subunit 1 [K09647; EC 3.4.21.-]
- Immp2l (138809553): mitochondrial inner membrane protease subunit 2 [K09648; EC 3.4.21.-]
- Sec61a2 (138805571): protein transport protein SEC61 subunit alpha [K10956]
- 138806605: protein transport protein SEC61 subunit alpha [K10956]
- 138824874: protein transport protein SEC61 subunit alpha [K10956]
- Srprb (138815989): signal recognition particle receptor subunit beta [K12272]
- Sec62 (138806496): translocation protein SEC62 [K12275]
- Spcs1 (138824633): signal peptidase complex subunit 1 [K12946; EC 3.4.-.-]
- Spcs2 (138836401): signal peptidase complex subunit 2 [K12947; EC 3.4.-.-]
- Spcs3 (138823275): signal peptidase complex subunit 3 [K12948; EC 3.4.-.-]
- Sec11c (138831955): signal peptidase I [K13280; EC 3.4.21.89]
- Sec11a (138842103): signal peptidase I [K13280; EC 3.4.21.89]
- 138826589: signal recognition particle receptor subunit alpha [K13431]
- Srpra (138838872): signal recognition particle receptor subunit alpha [K13431]
- 138807582: small glutamine-rich tetratricopeptide repeat-containing protein alpha [K16365]
- Get1 (138832545): (RefSeq) guided entry of tail-anchored proteins factor 1 isoform X1 [K22384]
- Get4 (138834729): (RefSeq) Golgi to ER traffic protein 4 homolog isoform X1 [K23387]
- Ubl4b (138817030): (RefSeq) ubiquitin-like protein 4B [K23388]
- Ubl4a (138839961): (RefSeq) ubiquitin-like protein 4A [K23388]
- Bag6 (138828243): (RefSeq) large proline-rich protein BAG6 isoform X1 [K23390]
- 138806991: transmembrane protein 208 isoform X1 [K27164]
- 138815418: transmembrane protein 208 [K27164]

This pathway is Protein export - Dipodomys merriami (Merriam's kangaroo rat).
KEGG pathway dmer03060
Class: Genetic Information Processing > Folding, sorting and degradation
